Cytoskeleton organisation > microtubular network > Kinesin microtubule-based motor protein activities > motor protein (Kinesin-14)
Zostera marina, MapMan bin assignment (PLAZA 5.0)

Identifier: 20.1.3.12
Parent bin: Cytoskeleton organisation > microtubular network > Kinesin microtubule-based motor protein activities

Genes assigned to this bin (11):
- Zosma01g01580
- Zosma01g07230
- Zosma01g27880
- Zosma02g25630
- Zosma03g01980
- Zosma05g13400
- Zosma05g18470
- Zosma05g23310
- Zosma06g05540
- Zosma06g22530
- Zosma06g23030
